Organism: Thecamonas trahens ATCC 50062. Proteins placed by automatic annotation (unreviewed entries).

Other members. Genes: AMSG_11403 (A0A0L0DUC4)

Pathway: beta-alanine biosynthesis (amino-acid biosynthesis) in Thecamonas trahens ATCC 50062.
